EMBL GEMs Lysinimicrobium rhizosphaerae NBRC 109397: Glycolysis / Gluconeogenesis
Organism: Lysinimicrobium rhizosphaerae NBRC 109397
21 reactions and 26 genes.
The model file names no subsystems; reactions are grouped by the subsystem or pathway that their identifiers have in BiGG, VMH, KEGG or MetaCyc, so a group may be only a fragment of its pathway.

1. Alcohol dehydrogenase (ethanol, NADP) (ALCD2y), EC 1.1.1.1, 1.1.1.184, 1.1.1.2
   Ethanol + Nicotinamide adenine dinucleotide phosphate <-> Acetaldehyde + H+ + Nicotinamide adenine dinucleotide phosphate - reduced  (cytosol)
   Genes: WP_062311113.1

2. Enolase (ENO), EC 4.2.1.11
   D-Glycerate 2-phosphate <-> H2O + Phosphoenolpyruvate  (cytosol)
   Genes: WP_062310952.1

3. Pyruvate kinase (PYK), EC 2.7.1.40
   ADP + H+ + Phosphoenolpyruvate -> ATP + Pyruvate  (cytosol)
   Genes: WP_062311875.1

4. L-lactate dehydrogenase (LDH_L), EC 1.1.1.27
   L-Lactate + Nicotinamide adenine dinucleotide <-> H+ + Nicotinamide adenine dinucleotide - reduced + Pyruvate  (cytosol)
   Genes: WP_062311965.1

5. Glycine-cleavage complex (GCCc), EC 1.8.1.4
   Nicotinamide adenine dinucleotide + Dihydrolipolprotein -> H+ + Nicotinamide adenine dinucleotide - reduced + Lipoylprotein  (cytosol)

6. PEPCK re (PEPCK_re), EC 4.1.1.32
   GTP + Oxaloacetate -> CO2 + GDP + Phosphoenolpyruvate  (cytosol)
   Genes: WP_062310824.1

7. Phosphoglycerate mutase (PGM), EC 5.4.2.12
   D-Glycerate 2-phosphate <-> 3-Phospho-D-glycerate  (cytosol)
   Genes: WP_062311155.1 or WP_062313927.1 or WP_082101458.1 or WP_084830270.1

8. Phosphoglycerate kinase (PGK), EC 2.7.2.3
   3-Phospho-D-glycerate + ATP <-> 3-Phospho-D-glyceroyl phosphate + ADP  (cytosol)
   Genes: WP_062311852.1

9. Glyceraldehyde-3-phosphate dehydrogenase (GAPD), EC 1.2.1.59
   Glyceraldehyde 3-phosphate + Nicotinamide adenine dinucleotide + Phosphate <-> 3-Phospho-D-glyceroyl phosphate + H+ + Nicotinamide adenine dinucleotide - reduced  (cytosol)
   Genes: WP_062311853.1

10. Fructose-bisphosphate aldolase (FBA), EC 4.1.2.13
   D-Fructose 1,6-bisphosphate <-> Dihydroxyacetone phosphate + Glyceraldehyde 3-phosphate  (cytosol)
   Genes: WP_062313215.1

11. Triose-phosphate isomerase (TPI), EC 5.3.1.1
   Dihydroxyacetone phosphate <-> Glyceraldehyde 3-phosphate  (cytosol)
   Genes: WP_062311851.1 or WP_062311852.1

12. Glucose-6-phosphate phosphatase (G6PP), EC 3.1.3.9
   D-Glucose 6-phosphate + H2O -> D-Glucose + Phosphate  (cytosol)
   Genes: WP_062311740.1 or WP_062314715.1

13. Hexokinase (D-glucose:ATP) (HEX1), EC 2.7.1.2
   ATP + D-Glucose -> ADP + D-Glucose 6-phosphate + H+  (cytosol)
   Genes: WP_062311584.1 or WP_082101443.1 or WP_084830150.1 or WP_084830178.1

14. Glucose-6-phosphate isomerase (PGI), EC 5.3.1.9
   D-Glucose 6-phosphate <-> D-Fructose 6-phosphate  (cytosol)
   Genes: WP_062312413.1

15. Phosphofructokinase (PFK), EC 2.7.1.11
   ATP + D-Fructose 6-phosphate -> ADP + D-Fructose 1,6-bisphosphate + H+  (cytosol)
   Genes: WP_062311586.1 or WP_062311863.1

16. 1,4-alpha-glucan branching enzyme (glycogen -> bglycogen) (GLBRAN2), EC 2.4.1.18
   Glycogen -> Branching glycogen  (cytosol)
   Genes: WP_062312608.1

17. Glycogen phosphorylase (GLCP2), EC 2.4.1.1
   Branching glycogen + Phosphate -> D-Glucose 1-phosphate  (cytosol)
   Genes: WP_084830243.1

18. Glucose-1-phosphate adenylyltransferase (GLGC), EC 2.7.7.27
   ATP + D-Glucose 1-phosphate + H+ -> ADPglucose + Diphosphate  (cytosol)
   Genes: WP_062314805.1

19. Glycogen synthase (ADPGlc) (GLCS1), EC 2.4.1.21
   ADPglucose -> ADP + Glycogen + H+  (cytosol)

20. Glycogen phosphorylase (GLCP)
   Glycogen + Phosphate -> D-Glucose 1-phosphate  (cytosol)
   Genes: WP_062312608.1 or WP_084830243.1

21. Glycogen debranching enzyme (bglycogen -> glycogen) (GLDBRAN2), EC 2.4.1.18
   Branching glycogen -> Glycogen  (cytosol)
   Genes: WP_062312308.1

Genes: WP_062311113.1, WP_062310952.1, WP_062313215.1, WP_062311740.1, WP_062314715.1, WP_062311853.1, WP_062312608.1, WP_084830243.1, WP_062312308.1, WP_062314805.1, WP_062311584.1, WP_082101443.1, WP_084830150.1, WP_084830178.1, WP_062311965.1, WP_062310824.1, WP_062311586.1, WP_062311863.1, WP_062312413.1, WP_062311852.1, WP_062311155.1, WP_062313927.1, WP_082101458.1, WP_084830270.1, WP_062311875.1, WP_062311851.1